A KEGG organism pathway
Organism: Chryseobacterium fluminis (Prokaryotes > Bacteria > Bacteroidota > Chryseobacterium)
The steps and any description are KEGG's general ones. This genome's genes are matched to them by orthology.

## Reaction sequence 1
1) Dimethylallyl diphosphate + Isopentenyl diphosphate => Geranyl diphosphate. Dimethylallyl diphosphate + Isopentenyl diphosphate <=> Diphosphate + Geranyl diphosphate (R01658, EC 2.5.1.1). Catalysed by geranylgeranyl diphosphate synthase, type II: ODZ84_19965.
2) Geranyl diphosphate + Isopentenyl diphosphate => trans,trans-Farnesyl diphosphate. Geranyl diphosphate + Isopentenyl diphosphate <=> Diphosphate + trans,trans-Farnesyl diphosphate (R02003, EC 2.5.1.10). Catalysed by geranylgeranyl diphosphate synthase, type II: ODZ84_19965.
3) trans,trans-Farnesyl diphosphate + Isopentenyl diphosphate => Geranylgeranyl diphosphate. trans,trans-Farnesyl diphosphate + Isopentenyl diphosphate <=> Diphosphate + Geranylgeranyl diphosphate (R02061, EC 2.5.1.29). Catalysed by geranylgeranyl diphosphate synthase, type II: ODZ84_19965.

## Reaction sequence 2 (genes listed for only part of it)
1) Acetyl-CoA <=> Acetoacetyl-CoA. 2 Acetyl-CoA <=> CoA + Acetoacetyl-CoA (R00238, EC 2.3.1.9). Catalysed by acetyl-CoA C-acetyltransferase: ODZ84_02920, ODZ84_15165.
2) Acetoacetyl-CoA + Acetyl-CoA => (S)-3-Hydroxy-3-methylglutaryl-CoA. (S)-3-Hydroxy-3-methylglutaryl-CoA + CoA <=> Acetyl-CoA + H2O + Acetoacetyl-CoA (R01978, EC 2.3.3.10). Catalysed by hydroxymethylglutaryl-CoA synthase: ODZ84_08235.
3) (S)-3-Hydroxy-3-methylglutaryl-CoA => (R)-Mevalonate. Reaction R02082. No gene is listed for this step.
4) (R)-Mevalonate => (R)-5-Phosphomevalonate. ATP + (R)-Mevalonate <=> ADP + (R)-5-Phosphomevalonate (R02245, EC 2.7.1.36). Catalysed by mevalonate kinase: ODZ84_02900.
5) (R)-5-Phosphomevalonate => (R)-5-Diphosphomevalonate. Reaction R03245. No gene is listed for this step.
6) (R)-5-Diphosphomevalonate => Isopentenyl diphosphate. ATP + (R)-5-Diphosphomevalonate <=> ADP + Orthophosphate + Isopentenyl diphosphate + CO2 (R01121, EC 4.1.1.33). Catalysed by diphosphomevalonate decarboxylase: ODZ84_07820.
7) Isopentenyl diphosphate <=> Dimethylallyl diphosphate (R01123, EC 5.3.3.2). Catalysed by isopentenyl-diphosphate Delta-isomerase: idi (ODZ84_21775).

## Further reactions
  (S)-3-Hydroxy-3-methylglutaryl-CoA <=> (R)-Mevalonate. (R)-Mevalonate + CoA + 2 NAD+ <=> (S)-3-Hydroxy-3-methylglutaryl-CoA + 2 NADH + 2 H+ (R02081, EC 1.1.1.88). Catalysed by hydroxymethylglutaryl-CoA reductase: ODZ84_10445.
  trans,trans-Farnesyl diphosphate => di-trans,poly-cis-Undecaprenyl diphosphate. trans,trans-Farnesyl diphosphate + 8 Isopentenyl diphosphate <=> di-trans,poly-cis-Undecaprenyl diphosphate + 8 Diphosphate (R06447, EC 2.5.1.31). Catalysed by undecaprenyl diphosphate synthase: ODZ84_12415.
  trans,trans-Farnesyl diphosphate => all-trans-Octaprenyl diphosphate. trans,trans-Farnesyl diphosphate + 5 Isopentenyl diphosphate <=> all-trans-Octaprenyl diphosphate + 5 Diphosphate (R09248, EC 2.5.1.90). Catalysed by octaprenyl-diphosphate synthase: ODZ84_06915.

Name of this pathway: Terpenoid backbone biosynthesis - Chryseobacterium fluminis
KEGG pathway cflu00900
Class: Metabolism > Metabolism of terpenoids and polyketides

Terpenoids, also known as isoprenoids, are a large class of natural products consisting of isoprene (C5) units. There are two biosynthetic pathways, the mevalonate pathway and the non-mevalonate pathway or the MEP/DOXP pathway, for the terpenoid building blocks: isopentenyl diphosphate (IPP) and dimethylallyl diphosphate (DMAPP). The action of prenyltransferases then generates higher-order building blocks: geranyl diphosphate (GPP), farsenyl diphosphate (FPP), and geranylgeranyl diphosphate (GGPP), which are the precursors of monoterpenoids (C10), sesquiterpenoids (C15), and diterpenoids (C20), respectively. Condensation of these building blocks gives rise to the precursors of sterols (C30) and carotenoids (C40). The MEP/DOXP pathway is absent in higher animals and fungi, but in green plants the MEP/DOXP and mevalonate pathways co-exist in separate cellular compartments. The MEP/DOXP pathway, operating in the plastids, is responsible for the formation of essential oil monoterpenes and linalyl acetate, some sesquiterpenes, diterpenes, and carotenoids and phytol. The mevalonate pathway, operating in the cytosol, gives rise to triterpenes, sterols, and most sesquiterpenes.

## Modules complete in this genome
  C10-C20 isoprenoid biosynthesis, bacteria (M00364)
